Cellular respiration > oxidative phosphorylation > NADH dehydrogenase complex > module Q (electron output)
Gossypium hirsutum, MapMan bin assignment (PLAZA 5.0)

Identifier: 2.4.1.2
Parent bin: Cellular respiration > oxidative phosphorylation > NADH dehydrogenase complex
Child terms with annotated genes: Cellular respiration > oxidative phosphorylation > NADH dehydrogenase complex > module Q (electron output) > component NQO5 (1); Cellular respiration > oxidative phosphorylation > NADH dehydrogenase complex > module Q (electron output) > component NQO6/PSST (4); Cellular respiration > oxidative phosphorylation > NADH dehydrogenase complex > module Q (electron output) > component NQO9/TYKY (6)

Cellular respiration > oxidative phosphorylation > NADH dehydrogenase complex > module Q (electron output) > component NQO5 (1):
Gohir.A01G022400

Cellular respiration > oxidative phosphorylation > NADH dehydrogenase complex > module Q (electron output) > component NQO6/PSST (4):
Gohir.D06G088300 Gohir.D07G022800 Gohir.A06G088400 Gohir.A07G022136

Cellular respiration > oxidative phosphorylation > NADH dehydrogenase complex > module Q (electron output) > component NQO9/TYKY (6):
Gohir.A03G194500 Gohir.D02G215700 Gohir.D13G032700 Gohir.A12G028800 Gohir.D12G028300 Gohir.A13G034300
